Organism: Sphingomonas adhaesiva. Proteins placed by automatic annotation (unreviewed entries).

Sub-pathway: acetoacetate and fumarate from L-phenylalanine
Step 1 of 6: phenylalanine 4-monooxygenase (EC 1.14.16.1). Genes: COA07_04860 (A0A2A4I8U5)
  (6R)-L-erythro-5,6,7,8-tetrahydrobiopterin + L-phenylalanine + O2 = (4aS,6R)-4a-hydroxy-L-erythro-5,6,7,8-tetrahydrobiopterin + L-tyrosine [RHEA:20273]

Pathway: L-phenylalanine degradation (amino-acid degradation) in Sphingomonas adhaesiva.
